Glycerophospholipid metabolism in Magnetospirillum marisnigri SP 1
Subsystem of EMBL GEMs Magnetospirillum marisnigri SP 1, a genome-scale metabolic model of Magnetospirillum marisnigri SP 1. It holds 122 reactions and 17 genes.
The model file names no subsystems; reactions are grouped by the subsystem or pathway that their identifiers have in BiGG, VMH, KEGG or MetaCyc, so a group may be only a fragment of its pathway.

1. Acyl-(acyl carrier protein):phosphate acyltransferase (C12:0) (ACPPAT120)
   Dodecanoyl-ACP (n-C12:0ACP) + H+ + Phosphate -> Acyl carrier protein + Dodecanoly-phosphate (n-C12:0)  (cytosol)
   Genes: WP_068491985.1 or (WP_068491985.1 and WP_068495327.1)

2. Acyl-phosphate:glycerol-3-phosphate acyltransferase (C12:0) (APG3PAT120)
   Dodecanoly-phosphate (n-C12:0) + Glycerol 3-phosphate -> 1-dodecanoyl-sn-glycerol 3-phosphate + H+ + Phosphate  (cytosol)
   Genes: WP_068494729.1

3. 1-tetradecanoyl-sn-glycerol 3-phosphate O-acyltransferase (n-C12:0) (AGPAT120), EC 2.3.1.51
   1-dodecanoyl-sn-glycerol 3-phosphate + Dodecanoyl-ACP (n-C12:0ACP) -> Acyl carrier protein + 1,2-didodecanoyl-sn-glycerol 3-phosphate  (cytosol)
   Genes: WP_068494674.1

4. CDP-diacylglycerol synthetase (n-C12:0) (DASYN120), EC 2.7.7.41
   CTP + H+ + 1,2-didodecanoyl-sn-glycerol 3-phosphate -> CDP-1,2-didodecanoylglycerol + Diphosphate  (cytosol)
   Genes: WP_068495746.1

5. Phosphatidylglycerol synthase (n-C12:0) (PGSA120), EC 2.7.8.5
   CDP-1,2-didodecanoylglycerol + Glycerol 3-phosphate -> CMP + H+ + Phosphatidylglycerophosphate (didodecanoyl, n-C12:0)  (cytosol)
   Genes: WP_068492891.1

6. Phosphatidate phosphatase (n-C12:0) (PAPA120)
   H2O + 1,2-didodecanoyl-sn-glycerol 3-phosphate -> 1,2-Diacyl-sn-glycerol (didodecanoyl, n-C12:0) + Phosphate  (cytosol)

7. Diacylglycerol kinase (n-C12:0) (DAGK120)
   1,2-Diacyl-sn-glycerol (didodecanoyl, n-C12:0) + ATP -> ADP + H+ + 1,2-didodecanoyl-sn-glycerol 3-phosphate  (cytosol)
   Genes: WP_068494372.1

8. Acylphosphatase (C12:0) (APH120)
   Dodecanoly-phosphate (n-C12:0) + H2O -> Dodecanoate (n-C12:0) + 2 H+ + Phosphate  (cytosol)
   Genes: WP_068490921.1

9. 2-acyl-glycerophospho-ethanolamine acyltransferase (n-C12:0) (2AGPEAT120)
   2-Acyl-sn-glycero-3-phosphoethanolamine (n-C12:0) + ATP + Dodecanoate (n-C12:0) -> AMP + Phosphatidylethanolamine (didodecanoyl, n-C12:0) + Diphosphate  (cytosol)
   Genes: WP_068489210.1

10. 2-acyl-glycerophospho-glycerol acyltransferase (n-C12:0) (2AGPGAT120)
   2-Acyl-sn-glycero-3-phosphoglycerol (n-C12:0) + ATP + Dodecanoate (n-C12:0) -> AMP + Phosphatidylglycerol (didodecanoyl, n-C12:0) + Diphosphate  (cytosol)
   Genes: WP_068489210.1

11. Acyl-(acyl carrier protein):phosphate acyltransferase (C14:0) (ACPPAT140)
   H+ + Myristoyl-ACP (n-C14:0ACP) + Phosphate -> Acyl carrier protein + Tetradecanoyl-phosphate (n-C14:0)  (cytosol)
   Genes: WP_068491985.1 or (WP_068491985.1 and WP_068495327.1)

12. Acyl-phosphate:glycerol-3-phosphate acyltransferase (C14:0) (APG3PAT140)
   Glycerol 3-phosphate + Tetradecanoyl-phosphate (n-C14:0) -> 1-tetradecanoyl-sn-glycerol 3-phosphate + H+ + Phosphate  (cytosol)
   Genes: WP_068494729.1

13. 1-tetradecanoyl-sn-glycerol 3-phosphate O-acyltransferase (n-C14:0) (AGPAT140), EC 2.3.1.51
   1-tetradecanoyl-sn-glycerol 3-phosphate + Myristoyl-ACP (n-C14:0ACP) -> Acyl carrier protein + 1,2-ditetradecanoyl-sn-glycerol 3-phosphate  (cytosol)
   Genes: WP_068494674.1

14. CDP-diacylglycerol synthetase (n-C14:0) (DASYN140), EC 2.7.7.41
   CTP + H+ + 1,2-ditetradecanoyl-sn-glycerol 3-phosphate -> CDP-1,2-ditetradecanoylglycerol + Diphosphate  (cytosol)
   Genes: WP_068495746.1

15. Phosphatidylglycerol synthase (n-C14:0) (PGSA140)
   CDP-1,2-ditetradecanoylglycerol + Glycerol 3-phosphate -> CMP + H+ + Phosphatidylglycerophosphate (ditetradecanoyl, n-C14:0)  (cytosol)
   Genes: WP_068492891.1

16. Phosphatidate phosphatase (n-C14:0) (PAPA140)
   H2O + 1,2-ditetradecanoyl-sn-glycerol 3-phosphate -> 1,2-Diacyl-sn-glycerol (ditetradecanoyl, n-C14:0) + Phosphate  (cytosol)

17. Diacylglycerol kinase (n-C14:0) (DAGK140)
   1,2-Diacyl-sn-glycerol (ditetradecanoyl, n-C14:0) + ATP -> ADP + H+ + 1,2-ditetradecanoyl-sn-glycerol 3-phosphate  (cytosol)
   Genes: WP_068494372.1

18. Acylphosphatase (C14:0) (APH140)
   H2O + Tetradecanoyl-phosphate (n-C14:0) -> 2 H+ + Phosphate + Tetradecanoate (n-C14:0)  (cytosol)
   Genes: WP_068490921.1

19. 2-acyl-glycerophospho-ethanolamine acyltransferase (n-C14:0) (2AGPEAT140)
   2-Acyl-sn-glycero-3-phosphoethanolamine (n-C14:0) + ATP + Tetradecanoate (n-C14:0) -> AMP + Phosphatidylethanolamine (ditetradecanoyl, n-C14:0) + Diphosphate  (cytosol)
   Genes: WP_068489210.1

20. 2-acyl-glycerophospho-glycerol acyltransferase (n-C14:0) (2AGPGAT140)
   2-Acyl-sn-glycero-3-phosphoglycerol (n-C14:0) + ATP + Tetradecanoate (n-C14:0) -> AMP + Phosphatidylglycerol (ditetradecanoyl, n-C14:0) + Diphosphate  (cytosol)
   Genes: WP_068489210.1

21. Acyl-(acyl carrier protein):phosphate acyltransferase (C14:1) (ACPPAT141)
   H+ + Phosphate + Cis-tetradec-7-enoyl-[acyl-carrier protein] (n-C14:1) -> Acyl carrier protein + Tetradecanoyl-phosphate (n-C14:1)  (cytosol)
   Genes: WP_068491985.1 or (WP_068491985.1 and WP_068495327.1)

22. Acyl-phosphate:glycerol-3-phosphate acyltransferase (C14:1) (APG3PAT141)
   Glycerol 3-phosphate + Tetradecanoyl-phosphate (n-C14:1) -> 1-tetradec-7-enoyl-sn-glycerol 3-phosphate + H+ + Phosphate  (cytosol)
   Genes: WP_068494729.1

23. 1-tetradec-7-enoyl-sn-glycerol 3-phosphate O-acyltransferase (n-C14:1) (AGPAT141), EC 2.3.1.51
   1-tetradec-7-enoyl-sn-glycerol 3-phosphate + Cis-tetradec-7-enoyl-[acyl-carrier protein] (n-C14:1) -> Acyl carrier protein + 1,2-ditetradec-7-enoyl-sn-glycerol 3-phosphate  (cytosol)
   Genes: WP_068494674.1

24. CDP-diacylglycerol synthetase (n-C14:1) (DASYN141), EC 2.7.7.41
   CTP + H+ + 1,2-ditetradec-7-enoyl-sn-glycerol 3-phosphate -> CDP-1,2-ditetradec-7-enoylglycerol + Diphosphate  (cytosol)
   Genes: WP_068495746.1

25. Phosphatidylglycerol synthase (n-C14:1) (PGSA141)
   CDP-1,2-ditetradec-7-enoylglycerol + Glycerol 3-phosphate -> CMP + H+ + Phosphatidylglycerophosphate (ditetradec-7-enoyl, n-C14:1)  (cytosol)
   Genes: WP_068492891.1

26. Acylphosphatase (C14:1) (APH141)
   H2O + Tetradecanoyl-phosphate (n-C14:1) -> 2 H+ + Phosphate + Tetradecenoate (n-C14:1)  (cytosol)
   Genes: WP_068490921.1

27. 2-acyl-glycerophospho-ethanolamine acyltransferase (n-C14:1) (2AGPEAT141)
   2-Acyl-sn-glycero-3-phosphoethanolamine (n-C14:1) + ATP + Tetradecenoate (n-C14:1) -> AMP + Phosphatidylethanolamine (ditetradec-7-enoyl, n-C14:1) + Diphosphate  (cytosol)
   Genes: WP_068489210.1

28. 2-acyl-glycerophospho-glycerol acyltransferase (n-C14:1) (2AGPGAT141)
   2-Acyl-sn-glycero-3-phosphoglycerol (n-C14:1) + ATP + Tetradecenoate (n-C14:1) -> AMP + Phosphatidylglycerol (ditetradec-7-enoyl, n-C14:1) + Diphosphate  (cytosol)
   Genes: WP_068489210.1

29. Acyl-(acyl carrier protein):phosphate acyltransferase (C16:0) (ACPPAT160)
   H+ + Palmitoyl-ACP (n-C16:0ACP) + Phosphate -> Acyl carrier protein + Hexadecanoyl-phosphate (n-C16:0)  (cytosol)
   Genes: WP_068491985.1 or (WP_068491985.1 and WP_068495327.1)

30. Acyl-phosphate:glycerol-3-phosphate acyltransferase (C16:0) (APG3PAT160)
   Glycerol 3-phosphate + Hexadecanoyl-phosphate (n-C16:0) -> 1-hexadecanoyl-sn-glycerol 3-phosphate + H+ + Phosphate  (cytosol)
   Genes: WP_068494729.1

31. 1-hexadecanoyl-sn-glycerol 3-phosphate O-acyltransferase (n-C16:0) (AGPAT160), EC 2.3.1.51
   1-hexadecanoyl-sn-glycerol 3-phosphate + Palmitoyl-ACP (n-C16:0ACP) -> Acyl carrier protein + 1,2-dihexadecanoyl-sn-glycerol 3-phosphate  (cytosol)
   Genes: WP_068494674.1

32. CDP-diacylglycerol synthetase (n-C16:0) (DASYN160), EC 2.7.7.41
   CTP + H+ + 1,2-dihexadecanoyl-sn-glycerol 3-phosphate -> CDP-1,2-dihexadecanoylglycerol + Diphosphate  (cytosol)
   Genes: WP_068495746.1

33. CDPPT160
   CDP-1,2-dihexadecanoylglycerol + Myo-Inositol -> CMP + H+ + Phosphatidyl 1D myo inositol  (cytosol)

34. Phosphatidylglycerol synthase (n-C16:0) (PGSA160), EC 2.7.8.5
   CDP-1,2-dihexadecanoylglycerol + Glycerol 3-phosphate -> CMP + H+ + Phosphatidylglycerophosphate (dihexadecanoyl, n-C16:0)  (cytosol)
   Genes: WP_068492891.1

35. Phosphatidylserine syntase (n-C16:0) (PSSA160), EC 2.7.8.8
   CDP-1,2-dihexadecanoylglycerol + L-Serine -> CMP + H+ + Phosphatidylserine (dihexadecanoyl, n-C16:0)  (cytosol)
   Genes: WP_068492569.1

36. Phosphatidylserine decarboxylase (n-C16:0) (PSD160), EC 4.1.1.65
   H+ + Phosphatidylserine (dihexadecanoyl, n-C16:0) -> CO2 + Phosphatidylethanolamine (dihexadecanoyl, n-C16:0)  (cytosol)
   Genes: WP_082914860.1

37. Acylphosphatase (C16:0) (APH160)
   H2O + Hexadecanoyl-phosphate (n-C16:0) -> 2 H+ + Hexadecanoate (n-C16:0) + Phosphate  (cytosol)
   Genes: WP_068490921.1

38. 2-acyl-glycerophospho-ethanolamine acyltransferase (n-C16:0) (2AGPEAT160), EC 2.3.1.40
   2-Acyl-sn-glycero-3-phosphoethanolamine (n-C16:0) + ATP + Hexadecanoate (n-C16:0) -> AMP + Phosphatidylethanolamine (dihexadecanoyl, n-C16:0) + Diphosphate  (cytosol)
   Genes: WP_068489210.1

39. 2-acyl-glycerophospho-glycerol acyltransferase (n-C16:0) (2AGPGAT160)
   2-Acyl-sn-glycero-3-phosphoglycerol (n-C16:0) + ATP + Hexadecanoate (n-C16:0) -> AMP + Phosphatidylglycerol (dihexadecanoyl, n-C16:0) + Diphosphate  (cytosol)
   Genes: WP_068489210.1

40. Acyl-(acyl carrier protein):phosphate acyltransferase (C16:1) (ACPPAT161)
   H+ + Cis-hexadec-9-enoyl-[acyl-carrier protein] (n-C16:1) + Phosphate -> Acyl carrier protein + Hexadecanoyl-phosphate (n-C16:1)  (cytosol)
   Genes: WP_068491985.1 or (WP_068491985.1 and WP_068495327.1)

41. Acyl-phosphate:glycerol-3-phosphate acyltransferase (C16:1) (APG3PAT161)
   Glycerol 3-phosphate + Hexadecanoyl-phosphate (n-C16:1) -> 1-hexadec-9-enoyl-sn-glycerol 3-phosphate + H+ + Phosphate  (cytosol)
   Genes: WP_068494729.1

42. 1-hexadec-7-enoyl-sn-glycerol 3-phosphate O-acyltransferase (n-C16:1) (AGPAT161), EC 2.3.1.51
   1-hexadec-9-enoyl-sn-glycerol 3-phosphate + Cis-hexadec-9-enoyl-[acyl-carrier protein] (n-C16:1) -> Acyl carrier protein + 1,2-dihexadec-9-enoyl-sn-glycerol 3-phosphate  (cytosol)
   Genes: WP_068494674.1

43. CDP-diacylglycerol synthetase (n-C16:1) (DASYN161), EC 2.7.7.41
   CTP + H+ + 1,2-dihexadec-9-enoyl-sn-glycerol 3-phosphate -> CDP-1,2-dihexadec-9-enoylglycerol + Diphosphate  (cytosol)
   Genes: WP_068495746.1

44. Phosphatidylglycerol synthase (n-C16:1) (PGSA161), EC 2.7.8.5
   CDP-1,2-dihexadec-9-enoylglycerol + Glycerol 3-phosphate -> CMP + H+ + Phosphatidylglycerophosphate (dihexadec-9-enoyl, n-C16:1)  (cytosol)
   Genes: WP_068492891.1

45. Phosphatidylglycerol phosphate phosphatase (n-C16:1) (PGPP161), EC 3.1.3.27
   H2O + Phosphatidylglycerophosphate (dihexadec-9-enoyl, n-C16:1) -> Phosphatidylglycerol (dihexadec-9-enoyl, n-C16:1) + Phosphate  (cytosol)
   Genes: WP_068495858.1

46. Acylphosphatase (C16:1) (APH161)
   H2O + Hexadecanoyl-phosphate (n-C16:1) -> 2 H+ + Hexadecenoate (n-C16:1) + Phosphate  (cytosol)
   Genes: WP_068490921.1

47. 2-acyl-glycerophospho-ethanolamine acyltransferase (n-C16:1) (2AGPEAT161)
   2-Acyl-sn-glycero-3-phosphoethanolamine (n-C16:1) + ATP + Hexadecenoate (n-C16:1) -> AMP + Phosphatidylethanolamine (dihexadec-9enoyl, n-C16:1) + Diphosphate  (cytosol)
   Genes: WP_068489210.1

48. 2-acyl-glycerophospho-glycerol acyltransferase (n-C16:1) (2AGPGAT161)
   2-Acyl-sn-glycero-3-phosphoglycerol (n-C16:1) + ATP + Hexadecenoate (n-C16:1) -> AMP + Phosphatidylglycerol (dihexadec-9-enoyl, n-C16:1) + Diphosphate  (cytosol)
   Genes: WP_068489210.1

49. Acyl-(acyl carrier protein):phosphate acyltransferase (C18:0) (ACPPAT180)
   H+ + Octadecanoyl-ACP (n-C18:0ACP) + Phosphate -> Acyl carrier protein + Octadecanoyl-phosphate (n-C18:0)  (cytosol)
   Genes: WP_068491985.1 or (WP_068491985.1 and WP_068495327.1)

50. Acyl-phosphate:glycerol-3-phosphate acyltransferase (C18:0) (APG3PAT180)
   Glycerol 3-phosphate + Octadecanoyl-phosphate (n-C18:0) -> 1-octadecanoyl-sn-glycerol 3-phosphate + H+ + Phosphate  (cytosol)
   Genes: WP_068494729.1

51. 1-octadecanoyl-sn-glycerol 3-phosphate O-acyltransferase (n-C18:0) (AGPAT180), EC 2.3.1.51
   1-octadecanoyl-sn-glycerol 3-phosphate + Octadecanoyl-ACP (n-C18:0ACP) -> Acyl carrier protein + 1,2-dioctadecanoyl-sn-glycerol 3-phosphate  (cytosol)
   Genes: WP_068494674.1

52. CDP-diacylglycerol synthetase (n-C18:0) (DASYN180), EC 2.7.7.41
   CTP + H+ + 1,2-dioctadecanoyl-sn-glycerol 3-phosphate -> CDP-1,2-dioctadecanoylglycerol + Diphosphate  (cytosol)
   Genes: WP_068495746.1

53. Phosphatidylglycerol synthase (n-C18:0) (PGSA180), EC 2.7.8.5
   CDP-1,2-dioctadecanoylglycerol + Glycerol 3-phosphate -> CMP + H+ + Phosphatidylglycerophosphate (dioctadecanoyl, n-C18:0)  (cytosol)
   Genes: WP_068492891.1

54. Phosphatidylserine syntase (n-C18:0) (PSSA180), EC 2.7.8.8
   CDP-1,2-dioctadecanoylglycerol + L-Serine -> CMP + H+ + Phosphatidylserine (dioctadecanoyl, n-C18:0)  (cytosol)
   Genes: WP_068492569.1

55. Phosphatidylserine decarboxylase (n-C18:0) (PSD180), EC 4.1.1.65
   H+ + Phosphatidylserine (dioctadecanoyl, n-C18:0) -> CO2 + Phosphatidylethanolamine (dioctadecanoyl, n-C18:0)  (cytosol)
   Genes: WP_082914860.1

56. Phosphatidate phosphatase (n-C18:0) (PAPA180)
   H2O + 1,2-dioctadecanoyl-sn-glycerol 3-phosphate -> 1,2-Diacyl-sn-glycerol (dioctadecanoyl, n-C18:0) + Phosphate  (cytosol)

57. Diacylglycerol kinase (n-C18:0) (DAGK180)
   1,2-Diacyl-sn-glycerol (dioctadecanoyl, n-C18:0) + ATP -> ADP + H+ + 1,2-dioctadecanoyl-sn-glycerol 3-phosphate  (cytosol)
   Genes: WP_068494372.1

58. Acylphosphatase (C18:0) (APH180)
   H2O + Octadecanoyl-phosphate (n-C18:0) -> 2 H+ + Octadecanoate (n-C18:0) + Phosphate  (cytosol)
   Genes: WP_068490921.1

59. 2-acyl-glycerophospho-ethanolamine acyltransferase (n-C18:0) (2AGPEAT180), EC 2.3.1.40
   2-Acyl-sn-glycero-3-phosphoethanolamine (n-C18:0) + ATP + Octadecanoate (n-C18:0) -> AMP + Phosphatidylethanolamine (dioctadecanoyl, n-C18:0) + Diphosphate  (cytosol)
   Genes: WP_068489210.1

60. 2-acyl-glycerophospho-glycerol acyltransferase (n-C18:0) (2AGPGAT180)
   2-Acyl-sn-glycero-3-phosphoglycerol (n-C18:0) + ATP + Octadecanoate (n-C18:0) -> AMP + Phosphatidylglycerol (dioctadecanoyl, n-C18:0) + Diphosphate  (cytosol)
   Genes: WP_068489210.1

61. Acyl-(acyl carrier protein):phosphate acyltransferase (C18:1) (ACPPAT181)
   H+ + Cis-octadec-11-enoyl-[acyl-carrier protein] (n-C18:1) + Phosphate -> Acyl carrier protein + Octadecanoyl-phosphate (n-C18:1)  (cytosol)
   Genes: WP_068491985.1 or (WP_068491985.1 and WP_068495327.1)

62. Acyl-phosphate:glycerol-3-phosphate acyltransferase (C18:1) (APG3PAT181)
   Glycerol 3-phosphate + Octadecanoyl-phosphate (n-C18:1) -> 1-octadec-11-enoyl-sn-glycerol 3-phosphate + H+ + Phosphate  (cytosol)
   Genes: WP_068494729.1

63. 1-octadec-7-enoyl-sn-glycerol 3-phosphate O-acyltransferase (n-C18:1) (AGPAT181), EC 2.3.1.51
   1-octadec-11-enoyl-sn-glycerol 3-phosphate + Cis-octadec-11-enoyl-[acyl-carrier protein] (n-C18:1) -> Acyl carrier protein + 1,2-dioctadec-11-enoyl-sn-glycerol 3-phosphate  (cytosol)
   Genes: WP_068494674.1

64. CDP-diacylglycerol synthetase (n-C18:1) (DASYN181), EC 2.7.7.41
   CTP + H+ + 1,2-dioctadec-11-enoyl-sn-glycerol 3-phosphate -> CDP-1,2-dioctadec-11-enoylglycerol + Diphosphate  (cytosol)
   Genes: WP_068495746.1

65. Phosphatidylglycerol synthase (n-C18:1) (PGSA181), EC 2.7.8.5
   CDP-1,2-dioctadec-11-enoylglycerol + Glycerol 3-phosphate -> CMP + H+ + Phosphatidylglycerophosphate (dioctadec-11-enoyl, n-C18:1)  (cytosol)
   Genes: WP_068492891.1

66. Acylphosphatase (C18:1) (APH181)
   H2O + Octadecanoyl-phosphate (n-C18:1) -> 2 H+ + Octadecenoate (n-C18:1) + Phosphate  (cytosol)
   Genes: WP_068490921.1

67. 2-acyl-glycerophospho-ethanolamine acyltransferase (n-C18:1) (2AGPEAT181)
   2-Acyl-sn-glycero-3-phosphoethanolamine (n-C18:1) + ATP + Octadecenoate (n-C18:1) -> AMP + Phosphatidylethanolamine (dioctadec-11-enoyl, n-C18:1) + Diphosphate  (cytosol)
   Genes: WP_068489210.1

68. 2-acyl-glycerophospho-glycerol acyltransferase (n-C18:1) (2AGPGAT181)
   2-Acyl-sn-glycero-3-phosphoglycerol (n-C18:1) + ATP + Octadecenoate (n-C18:1) -> AMP + Phosphatidylglycerol (dioctadec-11-enoyl, n-C18:1) + Diphosphate  (cytosol)
   Genes: WP_068489210.1

69. Diacylglycerol kinase (n-C14:1) (DAGK141)
   1,2-Diacyl-sn-glycerol (ditetradec-7-enoyl, n-C14:1) + ATP -> ADP + H+ + 1,2-ditetradec-7-enoyl-sn-glycerol 3-phosphate  (cytosol)
   Genes: WP_068494372.1

70. Diacylglycerol kinase (n-C16:0) (DAGK160), EC 2.7.1.107
   1,2-Diacyl-sn-glycerol (dihexadecanoyl, n-C16:0) + ATP -> ADP + H+ + 1,2-dihexadecanoyl-sn-glycerol 3-phosphate  (cytosol)
   Genes: WP_068494372.1

71. Diacylglycerol kinase (n-C16:1) (DAGK161)
   1,2-Diacyl-sn-glycerol (dihexadec-9-enoyl, n-C16:1) + ATP -> ADP + H+ + 1,2-dihexadec-9-enoyl-sn-glycerol 3-phosphate  (cytosol)
   Genes: WP_068494372.1

72. Lysophospholipase L2 (2-acylglycerophosphoethanolamine, n-C16:0) (LPLIPAL2E160), EC 3.1.1.5
   2-Acyl-sn-glycero-3-phosphoethanolamine (n-C16:0) + H2O -> Sn-Glycero-3-phosphoethanolamine + H+ + Hexadecanoate (n-C16:0)  (cytosol)
   Genes: WP_082914761.1

73. Glycerophosphodiester phosphodiesterase (Glycerophosphoethanolamine) (GPDDA2), EC 3.1.4.46
   Sn-Glycero-3-phosphoethanolamine + H2O -> Ethanolamine + Glycerol 3-phosphate + H+  (cytosol)
   Genes: WP_068490951.1

74. Glycerol-3-phosphate dehydrogenase (NAD) (G3PD1), EC 1.1.1.94
   Glycerol 3-phosphate + NAD+ <-> Dihydroxyacetone phosphate + H+ + NADH  (cytosol)
   Genes: WP_068491121.1 or WP_068492609.1

75. Lysophospholipase L2 (2-acylglycerophosphoethanolamine, n-C18:0) (LPLIPAL2E180), EC 3.1.1.5
   2-Acyl-sn-glycero-3-phosphoethanolamine (n-C18:0) + H2O -> Sn-Glycero-3-phosphoethanolamine + H+ + Octadecanoate (n-C18:0)  (cytosol)
   Genes: WP_082914761.1

76. Lysophospholipase L2 (2-acylglycerophosphoglycerol, n-C16:1) (LPLIPAL2G161)
   2-Acyl-sn-glycero-3-phosphoglycerol (n-C16:1) + H2O -> Glycerophosphoglycerol + H+ + Hexadecenoate (n-C16:1)  (cytosol)

77. Glycerophosphodiester phosphodiesterase (Glycerophosphoglycerol) (GPDDA4), EC 3.1.4.46
   Glycerophosphoglycerol + H2O -> Glycerol + Glycerol 3-phosphate + H+  (cytosol)
   Genes: WP_068490951.1

78. Phosphatidate phosphatase (periplasmic, n-C14:1) (PAPA141pp)
   H2O + 1,2-ditetradec-7-enoyl-sn-glycerol 3-phosphate -> 1,2-Diacyl-sn-glycerol (ditetradec-7-enoyl, n-C14:1) + Phosphate  (periplasm)

79. Phosphatidate phosphatase (periplasmic, n-C16:1) (PAPA161pp)
   H2O + 1,2-dihexadec-9-enoyl-sn-glycerol 3-phosphate -> 1,2-Diacyl-sn-glycerol (dihexadec-9-enoyl, n-C16:1) + Phosphate  (periplasm)

80. Phosphatidylglycerol phosphate phosphatase (periplasm, n-C14:0) (PGPP120pp), EC 3.1.3.27
   H2O + Phosphatidylglycerophosphate (didodecanoyl, n-C12:0) -> Phosphatidylglycerol (didodecanoyl, n-C12:0) + Phosphate  (periplasm)
   Genes: WP_068495858.1

81. Phospholipase A1 (phosphatidylglycerol, n-C12:0) (periplasm) (PLIPA1G120pp)
   H2O + Phosphatidylglycerol (didodecanoyl, n-C12:0) -> 2-Acyl-sn-glycero-3-phosphoglycerol (n-C12:0) + Dodecanoate (n-C12:0) + H+  (periplasm)

82. Phospholipase A2 (phosphatidylglycerol, n-C12:0) (periplasm) (PLIPA2G120pp)
   H2O + Phosphatidylglycerol (didodecanoyl, n-C12:0) -> 1-Acyl-sn-glycero-3-phosphoglycerol (n-C12:0) + Dodecanoate (n-C12:0) + H+  (periplasm)

83. Lysophospholipase L1 (2-acylglycerophosphoglycerol, n-C12:0) (periplasm) (LPLIPAL1G120pp)
   1-Acyl-sn-glycero-3-phosphoglycerol (n-C12:0) + H2O -> Dodecanoate (n-C12:0) + Glycerophosphoglycerol + H+  (periplasm)
   Genes: WP_082914861.1

84. Phosphatidylglycerol phosphate phosphatase (periplasm, n-C14:0) (PGPP140pp)
   H2O + Phosphatidylglycerophosphate (ditetradecanoyl, n-C14:0) -> Phosphatidylglycerol (ditetradecanoyl, n-C14:0) + Phosphate  (periplasm)
   Genes: WP_068495858.1

85. Phospholipase A1 (phosphatidylglycerol, n-C14:0) (periplasm) (PLIPA1G140pp)
   H2O + Phosphatidylglycerol (ditetradecanoyl, n-C14:0) -> 2-Acyl-sn-glycero-3-phosphoglycerol (n-C14:0) + H+ + Tetradecanoate (n-C14:0)  (periplasm)

86. Phospholipase A2 (phosphatidylglycerol, n-C14:0) (periplasm) (PLIPA2G140pp)
   H2O + Phosphatidylglycerol (ditetradecanoyl, n-C14:0) -> 1-Acyl-sn-glycero-3-phosphoglycerol (n-C14:0) + H+ + Tetradecanoate (n-C14:0)  (periplasm)

87. Lysophospholipase L1 (2-acylglycerophosphoglycerol, n-C14:0) (periplasm) (LPLIPAL1G140pp)
   1-Acyl-sn-glycero-3-phosphoglycerol (n-C14:0) + H2O -> Glycerophosphoglycerol + H+ + Tetradecanoate (n-C14:0)  (periplasm)
   Genes: WP_082914861.1

88. Phosphatidylglycerol phosphate phosphatase (periplasm, n-C14:1) (PGPP141pp)
   H2O + Phosphatidylglycerophosphate (ditetradec-7-enoyl, n-C14:1) -> Phosphatidylglycerol (ditetradec-7-enoyl, n-C14:1) + Phosphate  (periplasm)
   Genes: WP_068495858.1

89. Phospholipase A1 (phosphatidylglycerol, n-C14:1) (periplasm) (PLIPA1G141pp)
   H2O + Phosphatidylglycerol (ditetradec-7-enoyl, n-C14:1) -> 2-Acyl-sn-glycero-3-phosphoglycerol (n-C14:1) + H+ + Tetradecenoate (n-C14:1)  (periplasm)

90. Phospholipase A2 (phosphatidylglycerol, n-C14:1) (periplasm) (PLIPA2G141pp)
   H2O + Phosphatidylglycerol (ditetradec-7-enoyl, n-C14:1) -> 1-Acyl-sn-glycero-3-phosphoglycerol (n-C14:1) + H+ + Tetradecenoate (n-C14:1)  (periplasm)

91. Lysophospholipase L1 (2-acylglycerophosphoglycerol, n-C14:1) (periplasm) (LPLIPAL1G141pp)
   1-Acyl-sn-glycero-3-phosphoglycerol (n-C14:1) + H2O -> Glycerophosphoglycerol + H+ + Tetradecenoate (n-C14:1)  (periplasm)
   Genes: WP_082914861.1

92. Phosphatidylglycerol phosphate phosphatase (periplasm, n-C16:0) (PGPP160pp), EC 3.1.3.27
   H2O + Phosphatidylglycerophosphate (dihexadecanoyl, n-C16:0) -> Phosphatidylglycerol (dihexadecanoyl, n-C16:0) + Phosphate  (periplasm)
   Genes: WP_068495858.1

93. Phospholipase A1 (phosphatidylglycerol, n-C16:0) (periplasm) (PLIPA1G160pp)
   H2O + Phosphatidylglycerol (dihexadecanoyl, n-C16:0) -> 2-Acyl-sn-glycero-3-phosphoglycerol (n-C16:0) + H+ + Hexadecanoate (n-C16:0)  (periplasm)

94. Phospholipase A2 (phosphatidylglycerol, n-C16:0) (periplasm) (PLIPA2G160pp)
   H2O + Phosphatidylglycerol (dihexadecanoyl, n-C16:0) -> 1-Acyl-sn-glycero-3-phosphoglycerol (n-C16:0) + H+ + Hexadecanoate (n-C16:0)  (periplasm)

95. Lysophospholipase L1 (2-acylglycerophosphoglycerol, n-C16:0) (periplasm) (LPLIPAL1G160pp)
   1-Acyl-sn-glycero-3-phosphoglycerol (n-C16:0) + H2O -> Glycerophosphoglycerol + H+ + Hexadecanoate (n-C16:0)  (periplasm)
   Genes: WP_082914861.1

96. Phosphatidylglycerol phosphate phosphatase (periplasm, n-C16:1) (PGPP161pp), EC 3.1.3.27
   H2O + Phosphatidylglycerophosphate (dihexadec-9-enoyl, n-C16:1) -> Phosphatidylglycerol (dihexadec-9-enoyl, n-C16:1) + Phosphate  (periplasm)
   Genes: WP_068495858.1

97. Phospholipase A1 (phosphatidylglycerol, n-C16:1) (periplasm) (PLIPA1G161pp)
   H2O + Phosphatidylglycerol (dihexadec-9-enoyl, n-C16:1) -> 2-Acyl-sn-glycero-3-phosphoglycerol (n-C16:1) + H+ + Hexadecenoate (n-C16:1)  (periplasm)

98. Phosphatidylglycerol phosphate phosphatase (periplasm, n-C18:0) (PGPP180pp), EC 3.1.3.27
   H2O + Phosphatidylglycerophosphate (dioctadecanoyl, n-C18:0) -> Phosphatidylglycerol (dioctadecanoyl, n-C18:0) + Phosphate  (periplasm)
   Genes: WP_068495858.1

99. Phospholipase A1 (phosphatidylglycerol, n-C18:0) (periplasm) (PLIPA1G180pp)
   H2O + Phosphatidylglycerol (dioctadecanoyl, n-C18:0) -> 2-Acyl-sn-glycero-3-phosphoglycerol (n-C18:0) + H+ + Octadecanoate (n-C18:0)  (periplasm)

100. Phospholipase A2 (phosphatidylglycerol, n-C18:0) (periplasm) (PLIPA2G180pp)
   H2O + Phosphatidylglycerol (dioctadecanoyl, n-C18:0) -> 1-Acyl-sn-glycero-3-phosphoglycerol (n-C18:0) + H+ + Octadecanoate (n-C18:0)  (periplasm)

101. Lysophospholipase L1 (2-acylglycerophosphoglycerol, n-C18:0) (periplasm) (LPLIPAL1G180pp)
   1-Acyl-sn-glycero-3-phosphoglycerol (n-C18:0) + H2O -> Glycerophosphoglycerol + H+ + Octadecanoate (n-C18:0)  (periplasm)
   Genes: WP_082914861.1

102. Phosphatidylglycerol phosphate phosphatase (periplasm, n-C18:1) (PGPP181pp), EC 3.1.3.27
   H2O + Phosphatidylglycerophosphate (dioctadec-11-enoyl, n-C18:1) -> Phosphatidylglycerol (dioctadec-11-enoyl, n-C18:1) + Phosphate  (periplasm)
   Genes: WP_068495858.1

103. Phospholipase A1 (phosphatidylglycerol, n-C18:1) (periplasm) (PLIPA1G181pp)
   H2O + Phosphatidylglycerol (dioctadec-11-enoyl, n-C18:1) -> 2-Acyl-sn-glycero-3-phosphoglycerol (n-C18:1) + H+ + Octadecenoate (n-C18:1)  (periplasm)

104. Phospholipase A2 (phosphatidylglycerol, n-C18:1) (periplasm) (PLIPA2G181pp)
   H2O + Phosphatidylglycerol (dioctadec-11-enoyl, n-C18:1) -> 1-Acyl-sn-glycero-3-phosphoglycerol (n-C18:1) + H+ + Octadecenoate (n-C18:1)  (periplasm)

105. Lysophospholipase L1 (2-acylglycerophosphoglycerol, n-C18:1) (periplasm) (LPLIPAL1G181pp)
   1-Acyl-sn-glycero-3-phosphoglycerol (n-C18:1) + H2O -> Glycerophosphoglycerol + H+ + Octadecenoate (n-C18:1)  (periplasm)
   Genes: WP_082914861.1

106. Phospholipase A1 (phosphatidylethanolamine, n-C12:0) (periplasm) (PLIPA1E120pp)
   H2O + Phosphatidylethanolamine (didodecanoyl, n-C12:0) -> 2-Acyl-sn-glycero-3-phosphoethanolamine (n-C12:0) + Dodecanoate (n-C12:0) + H+  (periplasm)

107. Phospholipase A1 (phosphatidylethanolamine, n-C14:0) (periplasm) (PLIPA1E140pp)
   H2O + Phosphatidylethanolamine (ditetradecanoyl, n-C14:0) -> 2-Acyl-sn-glycero-3-phosphoethanolamine (n-C14:0) + H+ + Tetradecanoate (n-C14:0)  (periplasm)

108. Phospholipase A1 (phosphatidylethanolamine, n-C14:1) (periplasm) (PLIPA1E141pp)
   H2O + Phosphatidylethanolamine (ditetradec-7-enoyl, n-C14:1) -> 2-Acyl-sn-glycero-3-phosphoethanolamine (n-C14:1) + H+ + Tetradecenoate (n-C14:1)  (periplasm)

109. Phospholipase A1 (phosphatidylethanolamine, n-C16:0) (periplasm) (PLIPA1E160pp), EC 3.1.1.32
   H2O + Phosphatidylethanolamine (dihexadecanoyl, n-C16:0) -> 2-Acyl-sn-glycero-3-phosphoethanolamine (n-C16:0) + H+ + Hexadecanoate (n-C16:0)  (periplasm)

110. Phospholipase A1 (phosphatidylethanolamine, n-C16:1) (periplasm) (PLIPA1E161pp)
   H2O + Phosphatidylethanolamine (dihexadec-9enoyl, n-C16:1) -> 2-Acyl-sn-glycero-3-phosphoethanolamine (n-C16:1) + H+ + Hexadecenoate (n-C16:1)  (periplasm)

111. Phospholipase A1 (phosphatidylethanolamine, n-C18:0) (periplasm) (PLIPA1E180pp), EC 3.1.1.32
   H2O + Phosphatidylethanolamine (dioctadecanoyl, n-C18:0) -> 2-Acyl-sn-glycero-3-phosphoethanolamine (n-C18:0) + H+ + Octadecanoate (n-C18:0)  (periplasm)

112. Phospholipase A1 (phosphatidylethanolamine, n-C18:1) (periplasm) (PLIPA1E181pp)
   H2O + Phosphatidylethanolamine (dioctadec-11-enoyl, n-C18:1) -> 2-Acyl-sn-glycero-3-phosphoethanolamine (n-C18:1) + H+ + Octadecenoate (n-C18:1)  (periplasm)

113. Phospholipase A2 (phosphatidate, n-C12:0) (periplasm) (PLIPA2A120pp), EC 3.1.1.4
   H2O + 1,2-didodecanoyl-sn-glycerol 3-phosphate -> 1-dodecanoyl-sn-glycerol 3-phosphate + Dodecanoate (n-C12:0) + H+  (periplasm)

114. Lysophospholipase L1 (2-acylglycerophosphotidate, n-C12:0) (periplasm) (LPLIPAL1A120pp), EC 3.1.1.5
   1-dodecanoyl-sn-glycerol 3-phosphate + H2O -> Dodecanoate (n-C12:0) + Glycerol 3-phosphate + H+  (periplasm)
   Genes: WP_082914861.1

115. Phospholipase A2 (phosphatidate, n-C14:0) (periplasm) (PLIPA2A140pp), EC 3.1.1.4
   H2O + 1,2-ditetradecanoyl-sn-glycerol 3-phosphate -> 1-tetradecanoyl-sn-glycerol 3-phosphate + H+ + Tetradecanoate (n-C14:0)  (periplasm)

116. Lysophospholipase L1 (2-acylglycerophosphotidate, n-C14:0) (periplasm) (LPLIPAL1A140pp), EC 3.1.1.5
   1-tetradecanoyl-sn-glycerol 3-phosphate + H2O -> Glycerol 3-phosphate + H+ + Tetradecanoate (n-C14:0)  (periplasm)
   Genes: WP_082914861.1

117. Phospholipase A2 (phosphatidate, n-C16:0) (periplasm) (PLIPA2A160pp), EC 3.1.1.4
   H2O + 1,2-dihexadecanoyl-sn-glycerol 3-phosphate -> 1-hexadecanoyl-sn-glycerol 3-phosphate + H+ + Hexadecanoate (n-C16:0)  (periplasm)

118. Lysophospholipase L1 (2-acylglycerophosphotidate, n-C16:0) (periplasm) (LPLIPAL1A160pp), EC 3.1.1.5
   1-hexadecanoyl-sn-glycerol 3-phosphate + H2O -> Glycerol 3-phosphate + H+ + Hexadecanoate (n-C16:0)  (periplasm)
   Genes: WP_082914861.1

119. Phospholipase A2 (phosphatidate, n-C18:0) (periplasm) (PLIPA2A180pp), EC 3.1.1.4
   H2O + 1,2-dioctadecanoyl-sn-glycerol 3-phosphate -> 1-octadecanoyl-sn-glycerol 3-phosphate + H+ + Octadecanoate (n-C18:0)  (periplasm)

120. Lysophospholipase L1 (2-acylglycerophosphotidate, n-C18:0) (periplasm) (LPLIPAL1A180pp), EC 3.1.1.5
   1-octadecanoyl-sn-glycerol 3-phosphate + H2O -> Glycerol 3-phosphate + H+ + Octadecanoate (n-C18:0)  (periplasm)
   Genes: WP_082914861.1

121. Phospholipase A2 (phosphatidate, n-C18:1) (periplasm) (PLIPA2A181pp)
   H2O + 1,2-dioctadec-11-enoyl-sn-glycerol 3-phosphate -> 1-octadec-11-enoyl-sn-glycerol 3-phosphate + H+ + Octadecenoate (n-C18:1)  (periplasm)

122. Lysophospholipase L1 (2-acylglycerophosphotidate, n-C18:1) (periplasm) (LPLIPAL1A181pp)
   1-octadec-11-enoyl-sn-glycerol 3-phosphate + H2O -> Glycerol 3-phosphate + H+ + Octadecenoate (n-C18:1)  (periplasm)
   Genes: WP_082914861.1

Genes: WP_068489210.1, WP_068491985.1, WP_068495327.1, WP_068494674.1, WP_068494729.1, WP_068490921.1, WP_068494372.1, WP_068495746.1, WP_068491121.1, WP_068492609.1, WP_068490951.1, WP_082914861.1, WP_082914761.1, WP_068495858.1, WP_068492891.1, WP_082914860.1, WP_068492569.1